UDP-alpha-D-glucuronate biosynthesis in Ferrimonas balearica DSM 9799

Class: Nucleotide-sugar biosynthesis. Proteins placed by automatic annotation (unreviewed entries).

Sub-pathway: UDP-alpha-D-glucuronate from UDP-alpha-D-glucose
Step 1 of 1: UDP-glucose 6-dehydrogenase (EC 1.1.1.22). Genes: Fbal_0443 (E1SP08), Fbal_1087 (E1SVF0), Fbal_0147 (E1SW61)
  UDP-alpha-D-glucose + 2 NAD(+) + H2O = UDP-alpha-D-glucuronate + 2 NADH + 3 H(+) [RHEA:23596]
